Ligand: mhc2-dab
Organism: Xenopus tropicalis

Receptors in cell-cell communication lists:
1. cd4: listed by ConnectomeDB2025; inferred from the human pair; PMID 1574119